AGORA2 Bacteroides uniformis ERR2221253: Starch and sucrose metabolism
Organism: Bacteroides uniformis ERR2221253
22 reactions and 32 genes.

1. Alpha-Amylase, Extracellular (Glygn2 -> Glygn4), periplasmatic
   glycogen, structure 2 (glycogenin-1,6-{7[1,4-Glc], 4[1,4-Glc]}) + 8 H2O => 8 D-glucose + glycogen, structure 4 (glycogenin-1,6-{2[1,4-Glc], [1,4-Glc]})  (periplasm)

2. Oligo-1, 6-Glucosidase (Glygn4 -> Glygn5), Extracellular, periplasmatic
   glycogen, structure 4 (glycogenin-1,6-{2[1,4-Glc], [1,4-Glc]}) + H2O => D-glucose + glycogen, structure 5 (glycogenin-2[1,4-Glc])  (periplasm)

3. Glucoamylase, Extracellular (Glygn5 -> Malt), periplasmatic
   glycogen, structure 5 (glycogenin-2[1,4-Glc]) + H2O => Tyr-194 of apo-glycogenin protein (primer for glycogen synthesis) + Maltose  (periplasm)

4. Amylopectin hydrolysis, periplasmatic
   Amylopectin, 900 repeat units + 299 H2O => 300 maltotriose  (periplasm)

5. 1,4-beta-D-Glucan glucohydrolase, EC 3.2.1.21
   cellobiose + H2O => 2 D-glucose  (cytosol)
   Genes: ERR2221253.contigs.RAST.CDS.3678 or ERR2221253.contigs.RAST.CDS.2088 or ERR2221253.contigs.RAST.CDS.994 or ERR2221253.contigs.RAST.CDS.1270 or ERR2221253.contigs.RAST.CDS.2191 or ERR2221253.contigs.RAST.CDS.2239 or ERR2221253.contigs.RAST.CDS.2187 or ERR2221253.contigs.RAST.CDS.2192 or ERR2221253.contigs.RAST.CDS.1268 or ERR2221253.contigs.RAST.CDS.1269 or ERR2221253.contigs.RAST.CDS.1668 or ERR2221253.contigs.RAST.CDS.3849 or ERR2221253.contigs.RAST.CDS.2024 or ERR2221253.contigs.RAST.CDS.1667

6. beta-glucosidase (methyl-alpha-D-glucoside), EC 3.2.1.21
   H2O + alpha-Methyl-D-glucoside <=> D-glucose + methanol  (cytosol)
   Genes: ERR2221253.contigs.RAST.CDS.994 or ERR2221253.contigs.RAST.CDS.1270 or ERR2221253.contigs.RAST.CDS.2239 or ERR2221253.contigs.RAST.CDS.2187 or ERR2221253.contigs.RAST.CDS.2191 or ERR2221253.contigs.RAST.CDS.2192 or ERR2221253.contigs.RAST.CDS.3678 or ERR2221253.contigs.RAST.CDS.2088 or ERR2221253.contigs.RAST.CDS.2024 or ERR2221253.contigs.RAST.CDS.1667 or ERR2221253.contigs.RAST.CDS.1268 or ERR2221253.contigs.RAST.CDS.1269 or ERR2221253.contigs.RAST.CDS.3849 or ERR2221253.contigs.RAST.CDS.1668

7. beta-glucosidase, EC 3.2.1.21
   H2O + beta-Methylglucoside <=> D-glucose + methanol  (cytosol)
   Genes: ERR2221253.contigs.RAST.CDS.2024 or ERR2221253.contigs.RAST.CDS.1667 or ERR2221253.contigs.RAST.CDS.1268 or ERR2221253.contigs.RAST.CDS.1269 or ERR2221253.contigs.RAST.CDS.3849 or ERR2221253.contigs.RAST.CDS.1668 or ERR2221253.contigs.RAST.CDS.2191 or ERR2221253.contigs.RAST.CDS.2239 or ERR2221253.contigs.RAST.CDS.2187 or ERR2221253.contigs.RAST.CDS.2192 or ERR2221253.contigs.RAST.CDS.1270 or ERR2221253.contigs.RAST.CDS.994 or ERR2221253.contigs.RAST.CDS.3678 or ERR2221253.contigs.RAST.CDS.2088

8. Maltose phosphorylase, EC 2.4.1.8
   Maltose + phosphate <=> beta D-Glucose 1-phosphate + D-glucose  (cytosol)
   Genes: ERR2221253.contigs.RAST.CDS.2681 and ERR2221253.contigs.RAST.CDS.2681

9. alpha,alpha-Trehalose:orthophosphate beta-D-glucosyltransferase, EC 2.4.1.64
   phosphate + Trehalose <=> beta D-Glucose 1-phosphate + D-glucose  (cytosol)
   Genes: ERR2221253.contigs.RAST.CDS.2681 and ERR2221253.contigs.RAST.CDS.2681

10. beta-fructofuranosidase, EC 3.2.1.26
   H2O + Sucrose 6-phosphate => D-Fructose + D-Glucose 6-phosphate  (cytosol)
   Genes: ERR2221253.contigs.RAST.CDS.2718 or ERR2221253.contigs.RAST.CDS.3962 or ERR2221253.contigs.RAST.CDS.2720 or ERR2221253.contigs.RAST.CDS.2721

11. alpha,alpha-trehalose-phosphate synthase (UDP-forming), EC 2.4.1.15
   D-Glucose 6-phosphate + UDPglucose => H+ + alpha,alpha-Trehalose 6-phosphate + UDP  (cytosol)
   Genes: ERR2221253.contigs.RAST.CDS.2356

12. trehalose-phosphatase, EC 3.1.3.12
   H2O + alpha,alpha-Trehalose 6-phosphate => phosphate + Trehalose  (cytosol)
   Genes: ERR2221253.contigs.RAST.CDS.2356

13. Alpha, Alpha-Trehalase, EC 3.2.1.28
   H2O + Trehalose => 2 D-glucose  (cytosol)
   Genes: (ERR2221253.contigs.RAST.CDS.3302 or ERR2221253.contigs.RAST.CDS.1636) or ERR2221253.contigs.RAST.CDS.1636

14. glycogen phosphorylase
   Glycogen + phosphate => D-Glucose 1-phosphate  (cytosol)
   Genes: ERR2221253.contigs.RAST.CDS.1891

15. Maltodextrin Glucosidase (Maltotriose), EC 3.2.1.20
   H2O + maltotriose => D-glucose + Maltose  (cytosol)

16. Amylomaltase (maltotriose), EC 2.4.1.25
   Maltose + maltotriose => D-glucose + Maltotetraose  (cytosol)
   Genes: ERR2221253.contigs.RAST.CDS.3368

17. Amylomaltase (maltotetraose), EC 2.4.1.25
   Maltose + Maltotetraose => D-glucose + maltopentaose  (cytosol)
   Genes: ERR2221253.contigs.RAST.CDS.3368

18. Amylomaltase (maltopentaose), EC 2.4.1.25
   Maltose + maltopentaose => D-glucose + Maltohexaose  (cytosol)
   Genes: ERR2221253.contigs.RAST.CDS.3368

19. Amylomaltase (maltohexaose), EC 2.4.1.25
   Maltose + Maltohexaose => D-glucose + maltoheptaose  (cytosol)
   Genes: ERR2221253.contigs.RAST.CDS.3368

20. Alpha-Glucosidase, EC 3.2.1.20
   H2O + Maltose => 2 D-glucose  (cytosol)
   Genes: ERR2221253.contigs.RAST.CDS.2013 or ERR2221253.contigs.RAST.CDS.862 or ERR2221253.contigs.RAST.CDS.340 or ERR2221253.contigs.RAST.CDS.998 or ERR2221253.contigs.RAST.CDS.3481 or ERR2221253.contigs.RAST.CDS.3870

21. maltose O-acetyltransferase, EC 2.3.1.79
   Acetyl-CoA + Maltose <=> Acetyl-maltose + CoA  (cytosol)
   Genes: ERR2221253.contigs.RAST.CDS.3125 or ERR2221253.contigs.RAST.CDS.950

22. pullulane hydrolysis by alpha-1,6 pullulanase and alpha-amylase, periplasmatic
   399 H2O + pullulan (n=1200 repeat units, alpha-1,4 and alph-1,6 bounds) => 400 maltotriose  (periplasm)